One subsystem of EMBL GEMs Kordia jejudonensis SSK3 3, a genome-scale metabolic model of Kordia jejudonensis SSK3 3: 6 reactions and 2 genes.
The model file names no subsystems; reactions are grouped by the subsystem or pathway that their identifiers have in BiGG, VMH, KEGG or MetaCyc, so a group may be only a fragment of its pathway.

1. Hydrolysis of galactomannan (extracellular)
   149 H2O + Galactomannan (n=600 repeat units mannose, alpha-1,4 man) => 150 Galactomannan(n=4 repeat units mannose, alpha-1,4 man)  (extracellular space)
   Genes: WP_046758606.1

2. Hydrolysis of galactomannan (extracellular)
   99 H2O + Galactomannan (n=600 repeat units mannose, alpha-1,4 man) => 100 Galactomannan(n=6 repeat units mannose, alpha-1,4 man)  (extracellular space)
   Genes: WP_046758606.1

3. Hydrolysis of galactomannan (extracellular)
   124 H2O + Galactomannan (n=600 repeat units mannose, alpha-1,4 man) => 75 Galactomannan(n=4 repeat units mannose, alpha-1,4 man) + 50 Galactomannan(n=6 repeat units mannose, alpha-1,4 man)  (extracellular space)
   Genes: WP_046758606.1

4. Mannase
   H2O + Mannotetraose => D-Mannose + Mannotriose (beta-1,4)  (cytosol)
   Genes: WP_046757157.1

5. Mannase
   H2O + Mannotriose (beta-1,4) => D-Mannose + Mannobiose (beta-1,4)  (cytosol)
   Genes: WP_046757157.1

6. Mannase
   H2O + Mannobiose (beta-1,4) => 2 D-Mannose  (cytosol)
   Genes: WP_046757157.1

Subsystem: Mannan Metabolism